Pathway: Xylene degradation - Shigella sonnei Ss046
KEGG pathway ssn00622
Organism: Shigella sonnei Ss046 (Prokaryotes > Bacteria > Enterobacteria > Shigella)
Genes are placed on KEGG's reference pathway by orthology. The organism may not use every step.
Class: Metabolism > Xenobiotics biodegradation and metabolism

[Reactions]
  2-Hydroxy-2,4-pentadienoate => 4-Hydroxy-2-oxopentanoate. 2-Hydroxy-2,4-pentadienoate + H2O <=> 4-Hydroxy-2-oxopentanoate (R02601, EC 4.2.1.80). Catalysed by 2-keto-4-pentenoate hydratase: mhpD (SSON_0329).
  4-Hydroxy-2-oxopentanoate => Pyruvate + Acetaldehyde. Acetaldehyde + Pyruvate <=> 4-Hydroxy-2-oxopentanoate (R00750, EC 4.1.3.39). Catalysed by 4-hydroxy 2-oxovalerate aldolase: mhpE (SSON_0331).
  Acetaldehyde <=> Acetyl-CoA. Acetaldehyde + CoA + NAD+ <=> Acetyl-CoA + NADH + H+ (R00228, EC 1.2.1.10). Catalysed by acetaldehyde dehydrogenase: mhpF (SSON_0330).
  2-Hydroxy-5-methyl-cis,cis-muconate <=> 2-Oxo-5-methyl-cis-muconate (R05389, EC 5.3.2.6). Catalysed by 4-oxalocrotonate tautomerase: ydcE (SSON_1664).
